A KEGG organism pathway
Organism: Salinimonas marina (Prokaryotes > Bacteria > other Gammaproteobacteria > Salinimonas)
Projected from a reference pathway through KEGG orthologs, so not all of it need apply to this organism.
Only part of this genome's gene assignments is listed here.

## Interactions and regulation (reference wiring, genes placed by orthology)
  Key: -> activation, -| inhibition, => induced expression, =| repressed expression, --- binding, -+- dissociation, ..> indirect effect, -/- lost interaction, ... state change.
  Orthophosphate is linked to the complex of pstB + pstA + IT774_13375 [pstC] (relation type not given)
  Capsular polysaccharide is linked to the complex of IT774_12930 [kpsM] + IT774_12935 [kpsT] + IT774_12940 [kpsE] (relation type not given)
  Sodium cation is linked to the complex of IT774_11600 [natA] + IT774_11595 [natB] (relation type not given)
  Fe3+ is linked to the complex of IT774_01285 [afuC] + IT774_01290 [afuB] + IT774_01295 [afuA] (relation type not given)
  Molybdate is linked to the complex of IT774_06445 [modC] + modB + modA (relation type not given)
  Lipoprotein is linked to the complex of lolD + IT774_09465 [lolC_E_F]/IT774_09820 [lolC_E_F] (relation type not given)
  Lipopolysaccharide is linked to the complex of lptB + lptF (relation type not given)
  Heme is linked to the complex of ccmA + ccmB + IT774_12995 [ccmC] (relation type not given)
  L-Valine/L-Leucine/L-Isoleucine is linked to IT774_13440 [livK] (relation type not given)
  Phospholipid is linked to the complex of mlaF + mlaE + IT774_13695 [mlaC] + mlaD + IT774_13690 [mlaB] (relation type not given)
  Vitamin B12 is linked to the complex of IT774_11105 [btuD] + IT774_03155 [btuF] (relation type not given)

## Genes
  IT774_13440: ABC transporter substrate-binding protein [K01999]
  IT774_01285: ABC transporter ATP-binding protein [K02010; EC 7.2.2.7]
  IT774_01290: iron ABC transporter permease [K02011]
  IT774_01295: extracellular solute-binding protein [K02012]
  IT774_06445: ATP-binding cassette domain-containing protein [K02017; EC 7.3.2.5]
  modB (IT774_06440): molybdate ABC transporter permease subunit [K02018]
  modA (IT774_06435): molybdate ABC transporter substrate-binding protein [K02020]
  pstB (IT774_13365): phosphate ABC transporter ATP-binding protein [K02036; EC 7.3.2.1]
  IT774_13375: ABC transporter permease subunit [K02037]
  pstA (IT774_13370): phosphate ABC transporter permease PstA [K02038]
  mlaF (IT774_13710): phospholipid ABC transporter ATP-binding protein MlaF [K02065]
  mlaE (IT774_13705): lipid asymmetry maintenance ABC transporter permease subunit MlaE [K02066]
  mlaD (IT774_13700): outer membrane lipid asymmetry maintenance protein MlaD [K02067]
  ccmA (IT774_13005): cytochrome c biogenesis heme-transporting ATPase CcmA [K02193; EC 7.6.2.5]
  ccmB (IT774_13000): heme exporter protein CcmB [K02194]
  IT774_12995: heme ABC transporter permease [K02195]
  ccmD (IT774_12990): heme exporter protein CcmD [K02196]
  IT774_11105: ATP-binding cassette domain-containing protein [K06074; EC 7.6.2.8]
  IT774_03155: ABC transporter substrate-binding protein [K06858]
  lptB (IT774_13740): LPS export ABC transporter ATP-binding protein [K06861; EC 7.5.2.5]
  lptF (IT774_02935): LPS export ABC transporter permease LptF [K07091]
  IT774_13690: STAS domain-containing protein [K07122]
  IT774_13695: ABC transporter substrate-binding protein [K07323]
  IT774_12930: ABC transporter permease [K09688]
  IT774_12935: ABC transporter ATP-binding protein [K09689; EC 7.6.2.12]
  IT774_11595: ABC transporter permease [K09696]
  IT774_11600: ATP-binding cassette domain-containing protein [K09697; EC 7.2.2.4]
  IT774_09465: lipoprotein-releasing ABC transporter permease subunit [K09808]
  IT774_09820: lipoprotein-releasing ABC transporter permease subunit [K09808]
  lolD (IT774_09470): lipoprotein-releasing ABC transporter ATP-binding protein LolD [K09810; EC 7.6.2.-]
  ftsX (IT774_01465): cell division protein FtsX [K09811]
  ftsE (IT774_01460): cell division ATP-binding protein FtsE [K09812]
  IT774_12940: capsule biosynthesis protein [K10107]
  IT774_01565: peptidase domain-containing ABC transporter [K13409]
  IT774_13585: ABC transporter ATP-binding protein [K18104; EC 7.6.2.2]
  IT774_01260: ABC transporter ATP-binding protein [K18893]
  sapA (IT774_12110): peptide ABC transporter substrate-binding protein SapA [K19226]
  IT774_12115: ABC transporter permease [K19227]
  IT774_12120: ABC transporter permease subunit [K19228]
  IT774_12130: ATP-binding cassette domain-containing protein [K19230]

This pathway is ABC transporters - Salinimonas marina.
KEGG pathway smaa02010
Class: Environmental Information Processing > Membrane transport

The ATP-binding cassette (ABC) transporters form one of the largest known protein families, and are widespread in bacteria, archaea, and eukaryotes. They couple ATP hydrolysis to active transport of a wide variety of substrates such as ions, sugars, lipids, sterols, peptides, proteins, and drugs. The structure of a prokaryotic ABC transporter usually consists of three components; typically two integral membrane proteins each having six transmembrane segments, two peripheral proteins that bind and hydrolyze ATP, and a periplasmic (or lipoprotein) substrate-binding protein. Many of the genes for the three components form operons as in fact observed in many bacterial and archaeal genomes. On the other hand, in a typical eukaryotic ABC transporter, the membrane spanning protein and the ATP-binding protein are fused, forming a multi-domain protein with the membrane-spanning domain (MSD) and the nucleotide-binding domain (NBD).
